One subsystem of EMBL GEMs Virgibacillus pantothenticus DSM 26, a genome-scale metabolic model of Virgibacillus pantothenticus DSM 26: 4 reactions and 3 genes.
The model file names no subsystems; reactions are grouped by the subsystem or pathway that their identifiers have in BiGG, VMH, KEGG or MetaCyc, so a group may be only a fragment of its pathway.

reaction | equation | compartment | EC | gene rule | PMID
L-alanine dehydrogenase | L-Alanine + H2O + Nicotinamide adenine dinucleotide → H+ + Nicotinamide adenine dinucleotide - reduced + Ammonium + Pyruvate | cytosol | 1.4.1.1 | ald [WP_050353374_1] | -
Phenylacetate-CoA ligase (hydroxyphenylacetate) | ATP + Coenzyme A + 4-Hydroxyphenylacetate → AMP + Diphosphate + 4 Hydroxyphenylacetyl CoA C29H42N7O18P3S | cytosol | 6.2.1.- | WP_050351992.1 | -
Pyridoxal-5-phosphate synthase | Glyceraldehyde 3-phosphate + L-Glutamine + Alpha-D-Ribose 5-phosphate → L-Glutamate + H+ + 3 H2O + Phosphate + Pyridoxal 5'-phosphate | cytosol | - | - | -
Ornithine transacetylase | N2-Acetyl-L-ornithine + L-Glutamate ⇌ N-Acetyl-L-glutamate + Ornithine | cytosol | 2.3.1.35 | KBP50_RS04865 [WP_050350256_1] | -

Genes: ald, KBP50_RS04865, WP_050351992.1

Subsystem: Amino Acid Metabolism